One subsystem of Gut microbiome atlas model msp_0541, a genome-scale metabolic model of unclassified Clostridiales 5 (metagenomic species pangenome msp_0541): 12 reactions.
The model file names no subsystems; reactions are grouped by the subsystem or pathway that their identifiers have in BiGG, VMH, KEGG or MetaCyc, so a group may be only a fragment of its pathway.

1. sn-Glycerol-3-phosphate:NADP+ 2-oxidoreductase, EC 1.1.1.261, 1.1.1.94
   NADPH + H+ + Glycerone-phosphate => NADP + Glycerol-3-phosphate  (cytosol)

2. CDPdiacylglycerol:sn-glycerol-3-phosphate 3-phosphatidyltransferase, EC 2.7.8.5
   Glycerol-3-phosphate + CDP-diacylglycerol => CMP + Phosphatidylglycerophosphate  (cytosol)

3. sn-Glycero-3-phosphocholine glycerophosphohydrolase, EC 3.1.4.2, 3.1.4.46
   H2O + Glycerophosphocholine => Glycerol-3-phosphate + Choline  (cytosol)

4. sn-Glycero-3-phosphoethanolamine glycerophosphohydrolase, EC 3.1.4.2, 3.1.4.46
   H2O + Glycerophosphoethanolamine => Glycerol-3-phosphate + Aminoethanol  (cytosol)

5. CTP:phosphatidate cytidyltransferase, EC 2.7.7.41
   CTP + 1,2-diacyl-sn-glycerol 3-phosphate <=> PPi + CDP-diacylglycerol  (cytosol)

6. rxn06081, EC 2.7.8.-
   CDP-diacylglycerol + Phosphatidylglycerol => CMP + Cardiolipin  (cytosol)

7. cardiolipin synthase, EC 2.7.8.-
   2 Phosphatidylglycerol <=> Glycerol + Cardiolipin  (cytosol)

8. Phsophatidyl-L-serine carboxy-lyase, EC 4.1.1.65
   H+ + ps_BS => CO2 + Phosphatidylethanolamine  (cytosol)

9. S-Adenosyl-L-methionine:phosphatidylethanolamine N-methyltransferase, EC 2.1.1.17
   S-Adenosyl-L-methionine + Phosphatidylethanolamine => S-Adenosyl-homocysteine + H+ + Phosphatidyl-N-methylethanolamine  (cytosol)

10. S-Adenosyl-L-methionine:phosphatidyl-N-methylethanolamine, EC 2.1.1.71
   S-Adenosyl-homocysteine + H+ + Lecithin => S-Adenosyl-L-methionine + Phosphatidyl-N-dimethylethanolamine  (cytosol)

11. S-Adenosyl-L-methionine:phosphatidyl-N-methylethanolamine, EC 2.1.1.71
   S-Adenosyl-L-methionine + Phosphatidyl-N-methylethanolamine <=> S-Adenosyl-homocysteine + Phosphatidyl-N-dimethylethanolamine  (cytosol)

12. rxn06233, EC 1.1.1.101
   NADPH + H+ + Acylglycerone phosphate => NADP + 1-Acyl-sn-glycerol 3-phosphate  (cytosol)

Subsystem: Glycerophospholipid metabolism